Glycolysis in Pyrococcus yayanosii CH1

Class: Carbohydrate degradation. Proteins placed by automatic annotation (unreviewed entries).

Sub-pathway: D-glyceraldehyde 3-phosphate and glycerone phosphate from D-glucose
Step 2 of 4: glucose-6-phosphate isomerase (EC 5.3.1.9). Genes: pgiA (PYCH_15920, F8AJH6)
  alpha-D-glucose 6-phosphate = beta-D-fructose 6-phosphate [RHEA:11816]

Sub-pathway: D-glyceraldehyde 3-phosphate from glycerone phosphate
Step 1 of 1: triose-phosphate isomerase (EC 5.3.1.1). Genes: tpiA (PYCH_13930, F8AG09)
  D-glyceraldehyde 3-phosphate = dihydroxyacetone phosphate [RHEA:18585]

Sub-pathway: pyruvate from D-glyceraldehyde 3-phosphate
Step 1 of 5: glyceraldehyde-3-phosphate dehydrogenase (phosphorylating) (EC 1.2.1.12); glyceraldehyde-3-phosphate dehydrogenase (NAD(P)(+)) (phosphorylating) (EC 1.2.1.59). Genes: gap (PYCH_00860, F8AIH5)
  D-glyceraldehyde 3-phosphate + phosphate + NAD(+) = (2R)-3-phospho-glyceroyl phosphate + NADH + H(+) [RHEA:10300]
  D-glyceraldehyde 3-phosphate + phosphate + NADP(+) = (2R)-3-phospho-glyceroyl phosphate + NADPH + H(+) [RHEA:10296]
Step 2 of 5: phosphoglycerate kinase (EC 2.7.2.3). Genes: pgk (PYCH_00130, F8AF52)
  (2R)-3-phosphoglycerate + ATP = (2R)-3-phospho-glyceroyl phosphate + ADP [RHEA:14801]
Step 3 of 5: phosphoglycerate mutase (2,3-diphosphoglycerate-dependent) (EC 5.4.2.11); phosphoglycerate mutase (2,3-diphosphoglycerate-independent) (EC 5.4.2.12). Genes: apgM (PYCH_00670, F8AFH1)
  (2R)-2-phosphoglycerate = (2R)-3-phosphoglycerate [RHEA:15901]
Step 4 of 5: phosphopyruvate hydratase (EC 4.2.1.11). Genes: eno (PYCH_12970, F8AFK3)
  (2R)-2-phosphoglycerate = phosphoenolpyruvate + H2O [RHEA:10164]
Step 5 of 5: pyruvate kinase (EC 2.7.1.40). Genes: PYCH_07870 (F8AJ25)
  pyruvate + ATP = phosphoenolpyruvate + ADP + H(+) [RHEA:18157]

Not placed at a step:
Member: ADP-specific glucose/glucosamine kinase (EC 2.7.1.147). Genes: glkA (PYCH_10910, F8AEU0)
  D-glucose + ADP = D-glucose 6-phosphate + AMP + H(+) [RHEA:11460]
  D-glucosamine + ADP = D-glucosamine 6-phosphate + AMP + H(+) [RHEA:62084]
Member: ADP-specific phosphofructokinase (EC 2.7.1.146). Genes: pfkC (PYCH_02450, F8AGA6)
  beta-D-fructose 6-phosphate + ADP = beta-D-fructose 1,6-bisphosphate + AMP + H(+) [RHEA:20105]
Other members. Genes: PYCH_02580 (F8AGB6)
